L-histidine biosynthesis in Streptomyces cacaoi

Class: Amino-acid biosynthesis. Proteins placed by automatic annotation (unreviewed entries).

Sub-pathway: L-histidine from 5-phospho-alpha-D-ribose 1-diphosphate
Step 1 of 9: ATP phosphoribosyltransferase (EC 2.4.2.17). Genes: hisG (SCA03_33340, A0A4Y3R1Z6)
  1-(5-phospho-beta-D-ribosyl)-ATP + diphosphate = 5-phospho-alpha-D-ribose 1-diphosphate + ATP [RHEA:18473]
Step 2 of 9: phosphoribosyl-ATP diphosphatase (EC 3.6.1.31). Genes: hisE (SCA03_33350, A0A4Y3QZE8)
  1-(5-phospho-beta-D-ribosyl)-ATP + H2O = 1-(5-phospho-beta-D-ribosyl)-5'-AMP + diphosphate + H(+) [RHEA:22828]
Step 3 of 9: phosphoribosyl-AMP cyclohydrolase (EC 3.5.4.19); phosphoribosyl-ATP diphosphatase (EC 3.6.1.31). Genes: hisI (SCA03_54960, A0A4Y3R5P1)
  1-(5-phospho-beta-D-ribosyl)-5'-AMP + H2O = 1-(5-phospho-beta-D-ribosyl)-5-[(5-phospho-beta-D-ribosylamino)methylideneamino]imidazole-4-carboxamide [RHEA:20049]
  1-(5-phospho-beta-D-ribosyl)-ATP + H2O = 1-(5-phospho-beta-D-ribosyl)-5'-AMP + diphosphate + H(+) [RHEA:22828]
Step 4 of 9: 1-(5-phosphoribosyl)-5-[(5-phosphoribosylamino)methylideneamino]imidazole-4-carboxamide isomerase (EC 5.3.1.16); phosphoribosylanthranilate isomerase (EC 5.3.1.24). Genes: priA_2 (SCA03_54800, A0A4Y3R6F5)
  1-(5-phospho-beta-D-ribosyl)-5-[(5-phospho-beta-D-ribosylamino)methylideneamino]imidazole-4-carboxamide = 5-[(5-phospho-1-deoxy-D-ribulos-1-ylimino)methylamino]-1-(5-phospho-beta-D-ribosyl)imidazole-4-carboxamide [RHEA:15469]
  N-(5-phospho-beta-D-ribosyl)anthranilate = 1-(2-carboxyphenylamino)-1-deoxy-D-ribulose 5-phosphate [RHEA:21540]
Step 5 of 9: imidazole glycerol-phosphate synthase (EC 4.3.2.10). Genes: hisF (SCA03_54820, A0A4Y3R5J6)
  5-[(5-phospho-1-deoxy-D-ribulos-1-ylimino)methylamino]-1-(5-phospho-beta-D-ribosyl)imidazole-4-carboxamide + L-glutamine = D-erythro-1-(imidazol-4-yl)glycerol 3-phosphate + 5-amino-1-(5-phospho-beta-D-ribosyl)imidazole-4-carboxamide + L-glutamate + H(+) [RHEA:24793]
Step 5 of 9: imidazole glycerol-phosphate synthase (EC 4.3.2.10); glutaminase (EC 3.5.1.2). Genes: hisH (SCA03_54790, A0A4Y3R813)
  5-[(5-phospho-1-deoxy-D-ribulos-1-ylimino)methylamino]-1-(5-phospho-beta-D-ribosyl)imidazole-4-carboxamide + L-glutamine = D-erythro-1-(imidazol-4-yl)glycerol 3-phosphate + 5-amino-1-(5-phospho-beta-D-ribosyl)imidazole-4-carboxamide + L-glutamate + H(+) [RHEA:24793]
  L-glutamine + H2O = L-glutamate + NH4(+) [RHEA:15889]
Step 6 of 9: imidazoleglycerol-phosphate dehydratase (EC 4.2.1.19). Genes: hisB (SCA03_54770, A0A4Y3R5G1)
  D-erythro-1-(imidazol-4-yl)glycerol 3-phosphate = 3-(imidazol-4-yl)-2-oxopropyl phosphate + H2O [RHEA:11040]
Step 7 of 9: histidinol-phosphate transaminase (EC 2.6.1.9). Genes: hisC (SCA03_54760, A0A4Y3R5M0)
  L-histidinol phosphate + 2-oxoglutarate = 3-(imidazol-4-yl)-2-oxopropyl phosphate + L-glutamate [RHEA:23744]
Step 8 of 9: histidinol-phosphatase (EC 3.1.3.15). Genes: hisN (SCA03_31730, A0A4Y3QZJ7), SCA03_45660 (A0A4Y3R2Q2)
  L-histidinol phosphate + H2O = L-histidinol + phosphate [RHEA:14465]
Step 9 of 9: histidinol dehydrogenase (EC 1.1.1.23). Genes: hisD (SCA03_54750, A0A4Y3R5Q8)
  L-histidinol + 2 NAD(+) + H2O = L-histidine + 2 NADH + 3 H(+) [RHEA:20641]
